One subsystem of 293424.7 (emmamglass/bacterialvaginosis_interactions), a genome-scale metabolic model of uncultured Gardnerella sp.: 6 reactions and 7 genes.
The model file names no subsystems; reactions are grouped by the subsystem or pathway that their identifiers have in BiGG, VMH, KEGG or MetaCyc, so a group may be only a fragment of its pathway.
Identifiers like gvg:HMPREF0421_21285 are KEGG genes, often of other species, which seem to stand in for this genome's matching genes.

- Acetaldehyde + NAD + CoA <-> NADH + Acetyl-CoA + H+ in the cytosol. Acetaldehyde Dehydrogenase (Acetylating) (EC 1.2.1.10), encoded by gvg:HMPREF0421_21285 or gvh:HMPREF9231_0240.
- Phenylpyruvate <-> enol-Phenylpyruvate in the cytosol. Phenylpyruvate keto-enol-isomerase (EC 5.3.2.1), encoded by sye:Syncc9902_1470.
- 2-Phenylacetamide + H2O + H+ <-> NH3 + PACT in the cytosol. 2-phenylacetamide amidohydrolase (EC 3.5.1.4), encoded by lagg:B0E33_10030.
- PACT + ATP + CoA -> Phenylacetyl-CoA + PPi + AMP + 2 H+ in the cytosol. Phenylacetate-Coa Ligase (EC 6.2.1.30), encoded by dov:DSCO28_35770 or dwd:DSCW_47150.
- alpha-Tolualdehyde + H2O + NADP <-> NADPH + H+ + PACT in the cytosol. Aldehyde:NADP+ oxidoreductase (EC 1.2.1.5), no gene assigned.
- L-Glutamate + Phenylpyruvate <-> 2-Oxoglutarate + L-Phenylalanine in the cytosol. Phenylalanine Transaminase (EC 2.6.1.1, 2.6.1.5, 2.6.1.57), encoded by gva:HMPREF0424_1220.

Genes: gvg:HMPREF0421_21285, gvh:HMPREF9231_0240, dov:DSCO28_35770, dwd:DSCW_47150, sye:Syncc9902_1470, lagg:B0E33_10030, gva:HMPREF0424_1220

Subsystem: Phenylalanine metabolism